Lipopolysaccharide biosynthesis in Pedobacter petrophilus

Class: Bacterial outer membrane biogenesis. Proteins placed by automatic annotation (unreviewed entries).

Member: 3-deoxy-8-phosphooctulonate synthase (EC 2.5.1.55). Genes: kdsA (GJU39_07130, A0A7K0FWC6)
  D-arabinose 5-phosphate + phosphoenolpyruvate + H2O = 3-deoxy-alpha-D-manno-2-octulosonate-8-phosphate + phosphate [RHEA:14053]
